A KEGG organism pathway
Organism: Micromonospora carbonacea (Prokaryotes > Bacteria > Actinomycetota > Micromonospora)
Genes are placed on KEGG's reference pathway by orthology. The organism may not use every step.

[Interactions and regulation (reference wiring, genes placed by orthology)]
HXZ27_30130 [dltC] binds D-Alanine.

[Genes]
HXZ27_31695: N-acetylmuramoyl-L-alanine amidase [K01448; EC 3.5.1.28]
HXZ27_30845: peptidylprolyl isomerase [K03767; EC 5.2.1.8]
HXZ27_18765: amino acid adenylation domain-containing protein [K03367; EC 6.1.1.13]
HXZ27_30130: acyl carrier protein [K14188; EC 6.1.1.13]

This pathway is Cationic antimicrobial peptide (CAMP) resistance - Micromonospora carbonacea.
KEGG pathway mcab01503
Class: Human Diseases > Drug resistance: antimicrobial

Cationic antimicrobial peptides (CAMPs) play an important role in host defense against microbial infection and are key components of the innate immune response. These are found among all classes of life ranging from prokaryotes to humans. In addition to the natural peptides, thousands of synthetic variants have been produced. CAMPs weaken the integrity of the bacterial inner and outer membranes and subsequently kill bacterial cells. On the other hand, bacteria have developed a number of mechanisms against CAMPs. These resistance mechanisms include decreased affinity to CAMPs by substitution of anionic cell surface constituents with cationic molecules; biosynthesis and crosslinking of cell envelope components; external trapping mechanisms that bind or neutralize the CAMPs by direct secretion of proteins, or the release of CAMPs binding molecules from the host cell surface; membrane efflux pumps; and production of peptidases.
